Non-phosphorylated Entner-Doudoroff pathway in Anaeromyxobacter dehalogenans 2CP-1

Genome GCF_000022145.1 (Myxococcota); 8 of 11 orthologous groups present.

- Gdh, Glucose 1-dehydrogenase (COG1063; EC 1.1.1.47): A2CP1_RS09345 (WP_012633123.1, 345 aa), A2CP1_RS13280 (WP_012633753.1, 384 aa), A2CP1_RS17180 (WP_015934553.1, 340 aa)
- Gld, Glucose 1-dehydrogenase (COG2303; EC 1.1.5.9): A2CP1_RS16485 (WP_015934421.1, 543 aa)
- Gnl, Gluconolactonase (COG3386; EC 3.1.1.17): A2CP1_RS01840 (WP_049771351.1, 239 aa), A2CP1_RS18105 (WP_015934704.1, 413 aa)
- Gad, Gluconate dehydratase (COG4948; EC 4.2.1.39): A2CP1_RS04275 (WP_012632221.1, 365 aa)
- CutA, Glyceraldehyde dehydrogenase large chain (COG1529; EC 1.2.99.8): A2CP1_RS16600 (WP_015934442.1, 707 aa)
- CutB, Glyceraldehyde dehydrogenase medium chain (COG1319; EC 1.2.99.8): A2CP1_RS01805 (WP_041450591.1, 325 aa)
- CutC, Glyceraldehyde dehydrogenase small chain (COG2080; EC 1.2.99.8): A2CP1_RS16605 (WP_015934443.1, 155 aa)
- GckA, Glycerate 2-kinase (COG2379; EC 2.7.1.165): A2CP1_RS20700 (WP_015935150.1, 430 aa)
Not found in this genome: GntK (COG3265), GntF (COG1070), GarK (COG1929)
